Gluconeogenesis in Phyllobacterium phragmitis

Class: Carbohydrate biosynthesis. Proteins placed by automatic annotation (unreviewed entries).

Member: glucose-6-phosphate isomerase (EC 5.3.1.9). Genes: pgi (C5748_20400, A0A2S9IM84)
  alpha-D-glucose 6-phosphate = beta-D-fructose 6-phosphate [RHEA:11816]
Member: triose-phosphate isomerase (EC 5.3.1.1). Genes: tpiA (C5748_17395, A0A2S9INY8)
  D-glyceraldehyde 3-phosphate = dihydroxyacetone phosphate [RHEA:18585]
Member: phosphoenolpyruvate carboxykinase (ATP) (EC 4.1.1.49). Genes: pckA (C5748_07110, A0A2S9IUY2)
  oxaloacetate + ATP = phosphoenolpyruvate + ADP + CO2 [RHEA:18617]
Member: pyruvate carboxylase (EC 6.4.1.1). Genes: pyc (C5748_08535, A0A2S9ITN8)
  hydrogencarbonate + pyruvate + ATP = oxaloacetate + ADP + phosphate + H(+) [RHEA:20844]
